Selenocompound metabolism - Klebsiella pneumoniae subsp. pneumoniae KPNIH30
KEGG pathway kpw00450
Organism: Klebsiella pneumoniae subsp. pneumoniae KPNIH30 (Prokaryotes > Bacteria > Enterobacteria > Klebsiella)
Projected from a reference pathway through KEGG orthologs, so not all of it need apply to this organism.
Class: Metabolism > Metabolism of other amino acids

[Reactions]
* L-Selenocysteine => L-Alanine + Hydrogen selenide. L-Selenocysteine + Reduced acceptor <=> Hydrogen selenide + L-Alanine + Acceptor (R03599, EC 4.4.1.16). Catalysed by cysteine desulfurase / selenocysteine lyase: KPNIH30_15890.
* Hydrogen selenide => Selenophosphoric acid. ATP + Hydrogen selenide + H2O <=> AMP + Selenophosphoric acid + Orthophosphate (R03595, EC 2.7.9.3). Catalysed by selenide, water dikinase: KPNIH30_10985.
* L-Seryl-tRNA(Sec) + Selenophosphoric acid => L-Selenocysteinyl-tRNA(Sec). L-Seryl-tRNA(Sec) + Selenophosphoric acid <=> L-Selenocysteinyl-tRNA(Sec) + Orthophosphate (R08219, EC 2.9.1.1). Catalysed by L-seryl-tRNA(Ser) seleniumtransferase: KPNIH30_02625, KPNIH30_25715.
* Selenate => Adenylyl selenate. ATP + Selenate <=> Diphosphate + Adenylyl selenate (R04929, EC 2.7.7.4). Catalysed by sulfate adenylyltransferase subunit 1: cysN (KPNIH30_21050); sulfate adenylyltransferase subunit 2: KPNIH30_21055.
* Se-Methyl-L-selenocysteine => Methaneselenol. Se-Methyl-L-selenocysteine + H2O <=> Pyruvate + Ammonia + Methaneselenol (R09366, EC 4.4.1.1). Catalysed by cystathionine gamma-lyase: KPNIH30_22850.
* L-Selenocysteine => L-Selenocystathionine. O-Phosphorylhomoserine + L-Selenocysteine <=> L-Selenocystathionine + Orthophosphate (R04944, EC 2.5.1.48). Catalysed by cystathionine gamma-synthase: KPNIH30_00450.
* L-Selenocystathionine => Selenohomocysteine. L-Selenocystathionine + H2O <=> Selenohomocysteine + Ammonia + Pyruvate (R04941, EC 4.4.1.13). Catalysed by cysteine-S-conjugate beta-lyase: KPNIH30_22940; cysteine-S-conjugate beta-lyase: KPNIH30_12535.
* Selenohomocysteine => L-Selenomethionine. Selenohomocysteine + 5-Methyltetrahydropteroyltri-L-glutamate <=> L-Selenomethionine + Tetrahydropteroyltri-L-glutamate (R09365, EC 2.1.1.13, 2.1.1.14). Catalysed by 5-methyltetrahydrofolate--homocysteine methyltransferase: metH (KPNIH30_01310); 5-methyltetrahydropteroyltriglutamate--homocysteine methyltransferase: KPNIH30_00930, KPNIH30_15985.
* L-Selenomethionine => Methaneselenol. L-Selenomethionine + H2O <=> Methaneselenol + Ammonia + 2-Oxobutanoate (R04770, EC 4.4.1.1). Catalysed by cystathionine gamma-lyase: KPNIH30_22850.
* L-Selenomethionine => Selenomethionyl-tRNA(Met). ATP + L-Selenomethionine + tRNA(Met) <=> AMP + Diphosphate + Selenomethionyl-tRNA(Met) (R04773, EC 6.1.1.10). Catalysed by methionyl-tRNA synthetase: metG (KPNIH30_18305).
* L-Selenocysteine => L-Selenocystathionine. O-Succinyl-L-homoserine + L-Selenocysteine <=> L-Selenocystathionine + Succinate (R04946, EC 2.5.1.48). Catalysed by cystathionine gamma-synthase: KPNIH30_00450.
* Selenate => Selenite. Selenite + H2O + Ferricytochrome c <=> Selenate + Ferrocytochrome c (R07229, EC 1.97.1.9). Catalysed by Tat-targeted selenate reductase subunit YnfE: KPNIH30_12905.
* Selenite => Hydrogen selenide. Hydrogen selenide + 3 NADP+ + 3 H2O <=> Selenite + 3 NADPH + 5 H+ (R03596, EC 1.8.1.9). Catalysed by thioredoxin reductase (NADPH): KPNIH30_09260.
* Methylselenic acid => Methaneselenol. 2 NADPH + 2 H+ + Methylselenic acid <=> 2 NADP+ + 2 H2O + Methaneselenol (R09372, EC 1.8.1.9). Catalysed by thioredoxin reductase (NADPH): KPNIH30_09260.

[Compounds on the reference map, across all species]
Protein; L-Alanine; Hydrogen selenide; Dimethyl selenide; Selenophosphoric acid; L-Selenomethionine; Selenomethionyl-tRNA(Met); Selenite; Adenylyl selenate; L-Selenocysteine; Se-Methyl-L-selenocysteine; Se-Methylselenomethionine; gamma-Glutamyl-Se-methylselenocysteine; Selenate; Selenohomocysteine; L-Selenocystathionine; Methaneselenol; L-Seryl-tRNA(Sec); L-Selenocysteinyl-tRNA(Sec); O-Phosphoseryl-tRNA(Sec); Selenodiglutathione; Glutathioselenol; Trimethylselenonium; 1-Methylseleno-N-acetyl-D-galactosamine; Methylselenic acid; Methylselenopyruvate; Methylselenocysteine Se-oxide
